A KEGG organism pathway
Organism: Streptomyces griseus (Prokaryotes > Bacteria > Actinomycetota > Streptomyces)
The steps and any description are KEGG's general ones. This genome's genes are matched to them by orthology.

[Reactions]
Trinitrotoluene => 4-Hydroxylamino-2,6-dinitrotoluene. Trinitrotoluene + 2 NADPH + 2 H+ <=> 4-Hydroxylamino-2,6-dinitrotoluene + 2 NADP+ + H2O (R08014, EC 1.-.-.-). Catalysed by N-ethylmaleimide reductase: SGR_5630.
Trinitrotoluene => 4-Hydroxylamino-2,6-dinitrotoluene. Trinitrotoluene + 2 NADH + 2 H+ <=> 4-Hydroxylamino-2,6-dinitrotoluene + 2 NAD+ + H2O (R08017, EC 1.-.-.-). Catalysed by N-ethylmaleimide reductase: SGR_5630.
Trinitrotoluene => 2-Hydroxylamino-4,6-dinitrotoluene. Trinitrotoluene + 2 NADH + 2 H+ <=> 2-Hydroxylamino-4,6-dinitrotoluene + 2 NAD+ + H2O (R08042, EC 1.-.-.-). Catalysed by N-ethylmaleimide reductase: SGR_5630.

[Compounds on the reference map, across all species]
4-Cresol; (S)-Methylmalonate semialdehyde; 2,4-Dinitrotoluene; 2,4-Diaminotoluene; Trinitrotoluene; 4-Hydroxylamino-2,6-dinitrotoluene; 2-Hydroxylamino-4,6-dinitrotoluene; 4-Amino-2,6-dinitrotoluene; 2-Amino-4,6-dinitrotoluene; 2,4-Diamino-6-nitrotoluene; 2,6-Diamino-4-nitrotoluene; 2-Amino-4-nitrotoluene; 2,4-Diamino-6-hydroxylaminotoluene; 2,4,6-Triaminotoluene; 2,4,6-Trihydroxytoluene; 2,4-Dihydroxylamino-6-nitrotoluene; 4-Amino-2-hydroxylamino-6-nitrotoluene; 4,4',6,6'-Tetranitro-2,2'-azoxytoluene; 2,4',6,6'-Tetranitro-2',4-azoxytoluene; 2,2',6,6'-Tetranitro-4,4'-azoxytoluene; 2-Amino-5-hydroxyl-4-hydroxylamino-6-nitrotoluene; 4-Acetamido-2-amino-6-nitrotoluene; 4-Methyl-5-nitrocatechol; 2-Hydroxy-5-methylquinone; 2,4,5-Trihydroxytoluene; cis,cis-2,4-Dihydroxy-5-methyl-6-oxo-2,4-hexadienoate; 4-Amino-2-nitrotoluene

The pathway described above: Nitrotoluene degradation - Streptomyces griseus
KEGG pathway sgr00633
Class: Metabolism > Xenobiotics biodegradation and metabolism

[Related pathways]
Valine, leucine and isoleucine degradation
